Organism: Zoysia japonica ssp. nagirizaki
Source: MapMan bin assignment (PLAZA 5.0)

Genes assigned to this bin (2):
- Zjn_sc00037.1.g04830.1.am.mk
- Zjn_sc00045.1.g04400.1.am.mkhc

MapMan bin: Protein biosynthesis > organelle machinery > plastidial ribosome > large ribosomal subunit proteome > component psRPL3
Identifier: 17.7.2.1.3
Parent bin: Protein biosynthesis > organelle machinery > plastidial ribosome > large ribosomal subunit proteome
